A KEGG organism pathway
Organism: Chlamydia psittaci 6BC (Prokaryotes > Bacteria > Chlamydiota > Chlamydia)
Projected from a reference pathway through KEGG orthologs, so not all of it need apply to this organism.
Only part of this genome's gene assignments is listed here.

Genes:
* ligA (CPSIT_0657): NAD-dependent DNA ligase [K01972; EC 6.5.1.2]
* dnaB (CPSIT_0139): replicative DNA helicase [K02314; EC 5.6.2.3]
* CPSIT_p5: putative plasmid replicative DNA helicase [K02314; EC 5.6.2.3]
* CPSIT_0880: DNA primase [K02316; EC 2.7.7.101]
* dnaE (CPSIT_0085): DNA polymerase III subunit alpha [K02337; EC 2.7.7.7]
* dnaN (CPSIT_0484): DNA polymerase III subunit beta [K02338; EC 2.7.7.7]
* CPSIT_0447: DNA polymerase III subunit delta [K02340; EC 2.7.7.7]
* CPSIT_0097: DNA polymerase III subunit epsilon [K02342; EC 2.7.7.7]
* CPSIT_0416: DNA polymerase III subunit epsilon [K02342; EC 2.7.7.7]
* dnaX (CPSIT_0363): DNA polymerase III subunits gamma and tau [K02343; EC 2.7.7.7]
* CPSIT_0550: DNA polymerase III subunit [K02343; EC 2.7.7.7]
* ssb (CPSIT_0444): single-strand binding family protein [K03111]
* CPSIT_0696: ribonuclease HII [K03470; EC 3.1.26.4]
* rnhC (CPSIT_0324): ribonuclease HIII [K03471; EC 3.1.26.4]

The pathway described above: DNA replication - Chlamydia psittaci 6BC
KEGG pathway chp03030
Class: Genetic Information Processing > Replication and repair
